# SapurV1A.0978s0100 targets

Organism: Salix purpurea
Source: PlantRegMap
Method: promoter motif matches that lie in conserved elements or pass the FunTFBS conservation filter

Targets with a functional binding site (FunTFBS) (10):
SapurV1A.0015s0580, SapurV1A.0028s0690, SapurV1A.0081s0060, SapurV1A.0152s0110, SapurV1A.0199s0220, SapurV1A.0340s0090, SapurV1A.0356s0230, SapurV1A.0361s0150, SapurV1A.0528s0050, SapurV1A.0997s0050

Targets with a motif in a conserved element (14):
SapurV1A.1653s0050, SapurV1A.0024s0420, SapurV1A.0004s0380, SapurV1A.0529s0180, SapurV1A.0533s0320, SapurV1A.0010s1130, SapurV1A.0059s0410, SapurV1A.0715s0010, SapurV1A.0093s0400, SapurV1A.0102s0280, SapurV1A.1227s0040, SapurV1A.1038s0070, SapurV1A.0036s0110, SapurV1A.0036s0640
